One subsystem of 1852372.3 (emmamglass/ProbioticsAndWomensHealth), a genome-scale metabolic model of Varibaculum massiliense: 4 reactions and 7 genes.
The model file names no subsystems; reactions are grouped by the subsystem or pathway that their identifiers have in BiGG, VMH, KEGG or MetaCyc, so a group may be only a fragment of its pathway.
The model names genes by KEGG entries, such as tjr:TherJR_2721. These are probably homologs, not this organism's own genes.

1. Hexokinase, EC 2.7.1.1, 2.7.1.2
   ATP + D-Glucose <-> D-glucose-6-phosphate + ADP + H+  (cytosol)
   Genes: tjr:TherJR_2721 or ial:IALB_1053

2. Myo-Inositol-1(Or 4)-Monophosphatase, EC 3.1.3.25
   Inositol 3-phosphate + H2O -> Phosphate + L-Inositol  (cytosol)
   Genes: sro:Sros_5572 or ahe:Arch_0546

3. myo-Inositol:NAD+ 2-oxidoreductase, EC 1.1.1.18
   L-Inositol + NAD <-> 2-Inosose + NADH + H+  (cytosol)
   Genes: arf:AR1Y2_2785 or pfr:PFREUD_19030

4. Dttp:Alpha-D-Glucose-1-Phosphate Thymidylyltransferase, EC 2.7.7.24
   Glucose-1-phosphate + TTP <-> PPi + dTDPglucose  (cytosol)
   Genes: pra:PALO_10865

Subsystem: Streptomycin biosynthesis